Na+-translocating NADH dehydrogenase in Acetohalobium arabaticum DSM 5501

Genome GCF_000144695.1 (Clostridia); 4 of 7 orthologous groups present.

- NqrC, Na+-transporting NADH:ubiquinone oxidoreductase, subunit NqrC (COG2869; EC 7.2.1.1): acear_RS12020 (WP_049772638.1, 208 aa)
  a ubiquinone + n Na(+)(in) + NADH + H(+) = a ubiquinol + n Na(+)(out) + NAD(+)
- NqrD, Na+-transporting NADH:ubiquinone oxidoreductase, subunit NqrD (COG1347; EC 7.2.1.1): acear_RS01980 (WP_013277358.1, 230 aa)
  a ubiquinone + n Na(+)(in) + NADH + H(+) = a ubiquinol + n Na(+)(out) + NAD(+)
- NqrE, Na+-transporting NADH:ubiquinone oxidoreductase, subunit NqrE (COG2209; EC 7.2.1.1): acear_RS01985 (WP_013277359.1, 194 aa)
  a ubiquinone + n Na(+)(in) + NADH + H(+) = a ubiquinol + n Na(+)(out) + NAD(+)
- NqrF, Na+-transporting NADH:ubiquinone oxidoreductase, subunit NqrF (COG2871; EC 7.2.1.1): acear_RS01990 (WP_013277360.1, 363 aa)
  a ubiquinone + n Na(+)(in) + NADH + H(+) = a ubiquinol + n Na(+)(out) + NAD(+)
Not found in this genome: NqrA (COG1726), NqrB (COG1805), NqrM (COG2991)
